Organism: Marchantia polymorpha
Source: MapMan bin assignment (MapMan store resource 538)

Genes assigned to this bin (2):
- mapoly0045s0035
- mapoly0157s0004

MapMan bin: Solute transport > primary active transport > V-type ATPase complex > peripheral V1 subcomplex > subunit E
Identifier: 24.1.1.2.5
Parent bin: Solute transport > primary active transport > V-type ATPase complex > peripheral V1 subcomplex
